Pathway: Fructose and mannose metabolism - Clavelina lepadiformis (light-bulb sea squirt)
KEGG pathway clep00051
Organism: Clavelina lepadiformis (light-bulb sea squirt) (Eukaryotes > Animals > other Chordates > Tunicates)
The steps and any description are KEGG's general ones. This genome's genes are matched to them by orthology.
Only part of this genome's gene assignments is listed here.
Class: Metabolism > Carbohydrate metabolism

Reactions
- D-Mannose 6-phosphate <=> D-Mannose 1-phosphate (R01818, EC 5.4.2.8). Catalysed by phosphomannomutase: 143451872.
- D-Fructose 6-phosphate => D-Fructose 1,6-bisphosphate. ATP + D-Fructose 6-phosphate <=> ADP + D-Fructose 1,6-bisphosphate (R00756, EC 2.7.1.11). Catalysed by 6-phosphofructokinase 1: 143468803.
- D-Fructose 1,6-bisphosphate <=> D-Glyceraldehyde 3-phosphate. D-Fructose 1,6-bisphosphate <=> Glycerone phosphate + D-Glyceraldehyde 3-phosphate (R01068, EC 4.1.2.13). Catalysed by fructose-bisphosphate aldolase, class I: 143465018.
- D-Glyceraldehyde 3-phosphate <=> Glycerone phosphate (R01015, EC 5.3.1.1). Catalysed by triosephosphate isomerase (TIM): 143470403.
- beta-D-Fructose 2,6-bisphosphate => D-Fructose 6-phosphate. beta-D-Fructose 2,6-bisphosphate + H2O <=> D-Fructose 6-phosphate + Orthophosphate (R00763, EC 3.1.3.46). Catalysed by 6-phosphofructo-2-kinase / fructose-2,6-biphosphatase 1: 143460767.
- D-Fructose 1-phosphate <=> Glycerone phosphate + D-Glyceraldehyde (R02568, EC 4.1.2.13). Catalysed by fructose-bisphosphate aldolase, class I: 143465018.
- D-Glyceraldehyde => D-Glyceraldehyde 3-phosphate. ATP + D-Glyceraldehyde <=> ADP + D-Glyceraldehyde 3-phosphate (R01059, EC 2.7.1.28). Catalysed by triose/dihydroxyacetone kinase / FAD-AMP lyase (cyclizing): 143445946.
- D-Sorbitol <=> alpha-D-Glucose. D-Sorbitol + NADP+ <=> alpha-D-Glucose + NADPH + H+ (R01787, EC 1.1.1.21). Catalysed by aldehyde reductase: 143463035.
- alpha-D-Glucose <=> D-Fructose (R00878, EC 5.3.1.5). Catalysed by xylose isomerase: 143453181.
- L-Fuconate => 2-Dehydro-3-deoxy-L-fuconate. L-Fuconate <=> 2-Dehydro-3-deoxy-L-fuconate + H2O (R03688, EC 4.2.1.68). Catalysed by L-fuconate dehydratase: 143462678.

Modules complete in this genome
- GDP-Man biosynthesis, Man => GDP-Man (M01015)
- GDP-Man biosynthesis, Fru-6P => GDP-Man (M01000)
